MapMan bin: Vesicle trafficking > post-Golgi trafficking > target membrane fusion > membrane fusion complexes > Qbc-type SNARE components
Species: Eucalyptus grandis
Database: MapMan bin assignment (PLAZA 5.0)
Identifier: 22.3.5.1.3
Parent bin: Vesicle trafficking > post-Golgi trafficking > target membrane fusion > membrane fusion complexes
Child terms with annotated genes: Vesicle trafficking > post-Golgi trafficking > target membrane fusion > membrane fusion complexes > Qbc-type SNARE components > SNAP25-group component (4)

Vesicle trafficking > post-Golgi trafficking > target membrane fusion > membrane fusion complexes > Qbc-type SNARE components > SNAP25-group component (4):
- Eucgr.B03169
- LOC104420297 (SNAP25 homologous protein SNAP33)
- LOC104425994 (SNAP25 homologous protein SNAP33)
- LOC104433397 (putative SNAP25 homologous protein SNAP30)
